# Zpz_sc00187.1.g00470.1.am.mkhc targets (part 1 of 3)

Organism: Zoysia pacifica
Source: PlantRegMap

Genes with the motif in their promoter (2506):
Zpz_sc04536.1.g00020.1.sm.mkhc Zpz_sc02586.1.g00030.1.am.mk Zpz_sc06670.1.g00010.1.am.mk Zpz_sc01014.1.g00100.1.am.mk Zpz_sc00047.1.g00550.1.am.mk Zpz_sc00412.1.g00360.1.sm.mkhc Zpz_sc00282.1.g00520.1.am.mk Zpz_sc01230.1.g00190.1.sm.mkhc Zpz_sc00175.1.g00390.1.sm.mk Zpz_sc00760.1.g00270.1.am.mkhc Zpz_sc00816.1.g00320.1.am.mk Zpz_sc00047.1.g00520.1.am.mkhc Zpz_sc00495.1.g00090.1.sm.mk Zpz_sc01071.1.g00110.1.am.mk Zpz_sc09074.1.g00010.1.sm.mk Zpz_sc01225.1.g00170.1.am.mk Zpz_sc01420.1.g00080.1.am.mk Zpz_sc02330.1.g00040.1.sm.mkhc Zpz_sc03449.1.g00040.1.am.mk Zpz_sc01097.1.g00030.1.sm.mk Zpz_sc00077.1.g00290.1.sm.mkhc Zpz_sc00060.1.g00040.1.sm.mkhc Zpz_sc00306.1.g00310.1.am.mk Zpz_sc01178.1.g00060.1.sm.mk Zpz_sc03206.1.g00070.1.sm.mk
Zpz_sc00918.1.g00200.1.sm.mkhc Zpz_sc00157.1.g00490.1.am.mk Zpz_sc03671.1.g00010.1.am.mk Zpz_sc03298.1.g00060.1.am.mk Zpz_sc00108.1.g00400.1.am.mk Zpz_sc03387.1.g00010.1.am.mk Zpz_sc02789.1.g00040.1.am.mk Zpz_sc04598.1.g00040.1.am.mk Zpz_sc00939.1.g00260.1.am.mk Zpz_sc01074.1.g00030.1.am.mk Zpz_sc00568.1.g00070.1.am.mk Zpz_sc00318.1.g00020.1.am.mk Zpz_sc00150.1.g00070.1.am.mkhc Zpz_sc00078.1.g00130.1.sm.mk Zpz_sc00680.1.g00040.1.am.mk Zpz_sc00286.1.g00090.1.sm.mkhc Zpz_sc02185.1.g00100.1.sm.mkhc Zpz_sc01136.1.g00040.1.am.mk Zpz_sc00661.1.g00120.1.sm.mk Zpz_sc03046.1.g00010.1.am.mkhc Zpz_sc00371.1.g00390.1.sm.mk Zpz_sc03908.1.g00020.1.sm.mkhc Zpz_sc00591.1.g00030.1.sm.mk Zpz_sc00224.1.g00030.1.sm.mkhc Zpz_sc00366.1.g00140.1.am.mk
Zpz_sc00536.1.g00230.1.am.mk Zpz_sc04000.1.g00050.1.am.mk Zpz_sc03711.1.g00040.1.am.mk Zpz_sc02321.1.g00020.1.sm.mkhc Zpz_sc00065.1.g00300.1.sm.mkhc Zpz_sc00777.1.g00080.1.am.mk Zpz_sc00164.1.g00370.1.es.mkhc Zpz_sc01066.1.g00240.1.sm.mkhc Zpz_sc04232.1.g00040.1.sm.mk Zpz_sc00034.1.g00300.1.am.mk Zpz_sc00268.1.g00050.1.sm.mkhc Zpz_sc00475.1.g00080.1.sm.mkhc Zpz_sc00034.1.g00720.1.am.mk Zpz_sc00726.1.g00030.1.sm.mk Zpz_sc02245.1.g00030.1.sm.mkhc Zpz_sc00070.1.g00110.1.sm.mk Zpz_sc00459.1.g00320.1.am.mk Zpz_sc00041.1.g00170.1.am.mk Zpz_sc00170.1.g00090.1.am.mk Zpz_sc04999.1.g00010.1.am.mk Zpz_sc00682.1.g00170.1.am.mk Zpz_sc02822.1.g00080.1.sm.mk Zpz_sc00184.1.g00100.1.am.mk Zpz_sc00328.1.g00110.1.am.mk Zpz_sc00514.1.g00170.1.am.mk
Zpz_sc03074.1.g00010.1.am.mk Zpz_sc00008.1.g00160.1.am.mk Zpz_sc05056.1.g00020.1.am.mkhc Zpz_sc01073.1.g00080.1.sm.mkhc Zpz_sc00063.1.g00220.1.am.mk Zpz_sc01029.1.g00080.1.am.mkhc Zpz_sc01934.1.g00060.1.sm.mk Zpz_sc04499.1.g00030.1.am.mk Zpz_sc02738.1.g00060.1.am.mk Zpz_sc00529.1.g00120.1.am.mkhc Zpz_sc00176.1.g00150.1.sm.mk Zpz_sc00692.1.g00010.1.sm.mkhc Zpz_sc01859.1.g00110.1.am.mk Zpz_sc00022.1.g00060.1.sm.mk Zpz_sc00878.1.g00090.1.am.mk Zpz_sc00053.1.g00490.1.sm.mkhc Zpz_sc04032.1.g00030.1.sm.mkhc Zpz_sc06098.1.g00020.1.sm.mk Zpz_sc05874.1.g00010.1.sm.mk Zpz_sc03897.1.g00040.1.am.mkhc Zpz_sc00083.1.g00490.1.sm.mk Zpz_sc00317.1.g00140.1.am.mk Zpz_sc00041.1.g00240.1.sm.mk Zpz_sc01252.1.g00080.1.am.mk Zpz_sc04059.1.g00020.1.sm.mk
Zpz_sc01179.1.g00010.1.am.mk Zpz_sc00662.1.g00030.1.am.mk Zpz_sc00650.1.g00190.1.am.mk Zpz_sc00306.1.g00220.1.am.mk Zpz_sc00284.1.g00010.1.am.mk Zpz_sc00314.1.g00440.1.sm.mkhc Zpz_sc00418.1.g00370.1.sm.mk Zpz_sc00059.1.g00030.1.sm.mk Zpz_sc01977.1.g00160.1.am.mk Zpz_sc03356.1.g00050.1.am.mk Zpz_sc01264.1.g00130.1.am.mk Zpz_sc02776.1.g00020.1.am.mk Zpz_sc02728.1.g00010.1.sm.mk Zpz_sc00282.1.g00510.1.am.mk Zpz_sc05029.1.g00030.1.sm.mkhc Zpz_sc04236.1.g00070.1.am.mk Zpz_sc00556.1.g00110.1.sm.mkhc Zpz_sc00149.1.g00080.1.am.mk Zpz_sc00734.1.g00140.1.am.mk Zpz_sc03264.1.g00010.1.am.mk Zpz_sc00295.1.g00190.1.am.mkhc Zpz_sc00404.1.g00080.1.sm.mkhc Zpz_sc00696.1.g00110.1.am.mk Zpz_sc03546.1.g00060.1.am.mk Zpz_sc00704.1.g00090.1.am.mk
Zpz_sc00155.1.g00510.1.sm.mkhc Zpz_sc00192.1.g00220.1.am.mk Zpz_sc00439.1.g00130.1.am.mk Zpz_sc00058.1.g00870.1.sm.mkhc Zpz_sc01968.1.g00110.1.am.mk Zpz_sc00124.1.g00670.1.sm.mkhc Zpz_sc00500.1.g00150.1.am.mk Zpz_sc00011.1.g00780.1.sm.mkhc Zpz_sc01237.1.g00080.1.am.mk Zpz_sc02577.1.g00020.1.sm.mk Zpz_sc00174.1.g00410.1.sm.mk Zpz_sc00425.1.g00320.1.sm.mk Zpz_sc00358.1.g00290.1.sm.mkhc Zpz_sc00095.1.g00410.1.sm.mkhc Zpz_sc02969.1.g00040.1.am.mk Zpz_sc00364.1.g00070.1.am.mk Zpz_sc02076.1.g00030.1.am.mk Zpz_sc00460.1.g00210.1.sm.mkhc Zpz_sc02664.1.g00070.1.am.mk Zpz_sc00276.1.g00090.1.sm.mk Zpz_sc02551.1.g00040.1.am.mk Zpz_sc02458.1.g00010.1.am.mk Zpz_sc01153.1.g00110.1.am.mk Zpz_sc07819.1.g00010.1.sm.mk Zpz_sc00007.1.g01530.1.am.mk
Zpz_sc01313.1.g00100.1.am.mk Zpz_sc00240.1.g00430.1.sm.mk Zpz_sc00690.1.g00210.1.sm.mk Zpz_sc00433.1.g00020.1.am.mk Zpz_sc00775.1.g00250.1.sm.mk Zpz_sc00514.1.g00140.1.sm.mkhc Zpz_sc09451.1.g00010.1.am.mk Zpz_sc01835.1.g00030.1.am.mk Zpz_sc07625.1.g00010.1.sm.mk Zpz_sc00011.1.g00510.1.am.mk Zpz_sc01625.1.g00110.1.sm.mkhc Zpz_sc00440.1.g00240.1.am.mk Zpz_sc02601.1.g00010.1.am.mk Zpz_sc00044.1.g00050.1.am.mk Zpz_sc00777.1.g00210.1.am.mk Zpz_sc01230.1.g00180.1.sm.mk Zpz_sc03425.1.g00120.1.am.mk Zpz_sc00077.1.g00510.1.sm.mkhc Zpz_sc06058.1.g00010.1.sm.mkhc Zpz_sc00986.1.g00120.1.am.mk Zpz_sc02088.1.g00130.1.am.mk Zpz_sc02984.1.g00080.1.am.mk Zpz_sc01716.1.g00050.1.am.mk Zpz_sc00858.1.g00160.1.am.mk Zpz_sc01003.1.g00080.1.sm.mkhc
Zpz_sc00836.1.g00120.1.sm.mk Zpz_sc00516.1.g00120.1.am.mkhc Zpz_sc03501.1.g00070.1.am.mk Zpz_sc02952.1.g00010.1.am.mk Zpz_sc03330.1.g00060.1.sm.mkhc Zpz_sc00739.1.g00080.1.am.mk Zpz_sc00904.1.g00040.1.es.mkhc Zpz_sc01308.1.g00060.1.sm.mk Zpz_sc00045.1.g00430.1.sm.mkhc Zpz_sc00077.1.g00760.1.sm.mkhc Zpz_sc04514.1.g00010.1.am.mk Zpz_sc02225.1.g00030.1.sm.mk Zpz_sc00458.1.g00050.1.am.mk Zpz_sc01908.1.g00060.1.am.mk Zpz_sc01589.1.g00040.1.am.mk Zpz_sc01060.1.g00100.1.am.mk Zpz_sc01721.1.g00140.1.sm.mkhc Zpz_sc01527.1.g00160.1.sm.mkhc Zpz_sc00014.1.g00130.1.am.mk Zpz_sc00654.1.g00230.1.sm.mk Zpz_sc02748.1.g00030.1.sm.mkhc Zpz_sc01934.1.g00070.1.am.mk Zpz_sc00034.1.g00740.1.am.mk Zpz_sc00501.1.g00060.1.am.mkhc Zpz_sc01281.1.g00180.1.am.mk
Zpz_sc00645.1.g00080.1.sm.mk Zpz_sc00009.1.g00290.1.sm.mk Zpz_sc00295.1.g00230.1.sm.mk Zpz_sc00358.1.g00040.1.am.mk Zpz_sc02695.1.g00010.1.am.mk Zpz_sc03117.1.g00030.1.sm.mkhc Zpz_sc04090.1.g00040.1.sm.mkhc Zpz_sc07196.1.g00010.1.sm.mk Zpz_sc00328.1.g00160.1.am.mk Zpz_sc00985.1.g00100.1.sm.mkhc Zpz_sc00719.1.g00120.1.am.mk Zpz_sc00657.1.g00240.1.am.mkhc Zpz_sc01831.1.g00080.1.sm.mk Zpz_sc01093.1.g00060.1.am.mk Zpz_sc03899.1.g00030.1.am.mk Zpz_sc00576.1.g00040.1.sm.mkhc Zpz_sc01349.1.g00050.1.am.mk Zpz_sc01373.1.g00080.1.sm.mkhc Zpz_sc01771.1.g00080.1.sm.mk Zpz_sc00042.1.g00040.1.am.mk Zpz_sc02088.1.g00040.1.sm.mk Zpz_sc03741.1.g00060.1.am.mk Zpz_sc01572.1.g00060.1.am.mk Zpz_sc01140.1.g00100.1.am.mk Zpz_sc01788.1.g00070.1.am.mk
Zpz_sc04289.1.g00010.1.am.mk Zpz_sc05026.1.g00020.1.sm.mkhc Zpz_sc02067.1.g00110.1.sm.mkhc Zpz_sc00027.1.g01210.1.am.mk Zpz_sc00339.1.g00140.1.sm.mkhc Zpz_sc00104.1.g00060.1.am.mk Zpz_sc02556.1.g00010.1.am.mk Zpz_sc01475.1.g00030.1.sm.mk Zpz_sc01071.1.g00040.1.am.mkhc Zpz_sc00166.1.g00410.1.am.mk Zpz_sc00240.1.g00190.1.am.mk Zpz_sc02195.1.g00050.1.am.mk Zpz_sc00265.1.g00140.1.am.mk Zpz_sc01405.1.g00040.1.sm.mk Zpz_sc01309.1.g00110.1.am.mk Zpz_sc03957.1.g00010.1.es.mkhc Zpz_sc00060.1.g00070.1.am.mk Zpz_sc00684.1.g00070.1.am.mk Zpz_sc05907.1.g00010.1.am.mk Zpz_sc02409.1.g00090.1.sm.mkhc Zpz_sc01324.1.g00040.1.sm.mkhc Zpz_sc02393.1.g00110.1.sm.mkhc Zpz_sc02579.1.g00010.1.am.mk Zpz_sc00070.1.g00020.1.am.mk Zpz_sc03493.1.g00020.1.sm.mkhc
Zpz_sc00896.1.g00210.1.am.mk Zpz_sc00143.1.g00230.1.sm.mk Zpz_sc00865.1.g00290.1.am.mk Zpz_sc00039.1.g00480.1.am.mk Zpz_sc02620.1.g00040.1.am.mk Zpz_sc09146.1.g00010.1.am.mk Zpz_sc02524.1.g00100.1.sm.mkhc Zpz_sc02780.1.g00080.1.am.mk Zpz_sc00011.1.g00880.1.am.mk Zpz_sc04804.1.g00010.1.am.mk Zpz_sc04283.1.g00010.1.am.mk Zpz_sc00276.1.g00200.1.am.mk Zpz_sc02155.1.g00030.1.sm.mkhc Zpz_sc00713.1.g00040.1.am.mk Zpz_sc00296.1.g00090.1.am.mk Zpz_sc00300.1.g00120.1.am.mkhc Zpz_sc05015.1.g00010.1.am.mk Zpz_sc00210.1.g00040.1.sm.mk Zpz_sc00183.1.g00120.1.am.mk Zpz_sc03307.1.g00030.1.am.mkhc Zpz_sc02092.1.g00080.1.am.mk Zpz_sc03063.1.g00030.1.am.mk Zpz_sc00686.1.g00030.1.sm.mk Zpz_sc02426.1.g00040.1.sm.mkhc Zpz_sc00083.1.g00040.1.sm.mk
Zpz_sc00019.1.g00360.1.am.mk Zpz_sc02968.1.g00040.1.am.mk Zpz_sc00834.1.g00050.1.am.mk Zpz_sc00907.1.g00190.1.am.mkhc Zpz_sc00048.1.g00150.1.am.mkhc Zpz_sc02986.1.g00110.1.am.mk Zpz_sc00026.1.g00460.1.sm.mkhc Zpz_sc00309.1.g00490.1.sm.mk Zpz_sc01408.1.g00100.1.am.mk Zpz_sc00641.1.g00070.1.sm.mkhc Zpz_sc02394.1.g00050.1.sm.mkhc Zpz_sc04527.1.g00010.1.am.mk Zpz_sc01554.1.g00040.1.am.mk Zpz_sc00110.1.g00490.1.am.mk Zpz_sc06317.1.g00010.1.am.mk Zpz_sc00152.1.g00030.1.am.mk Zpz_sc04804.1.g00020.1.am.mk Zpz_sc00001.1.g01130.1.sm.mk Zpz_sc01937.1.g00090.1.sm.mk Zpz_sc01992.1.g00070.1.am.mk Zpz_sc02011.1.g00010.1.am.mk Zpz_sc06683.1.g00010.1.am.mkhc Zpz_sc01150.1.g00100.1.am.mk Zpz_sc04946.1.g00030.1.am.mk Zpz_sc01205.1.g00060.1.am.mk
Zpz_sc01887.1.g00020.1.am.mk Zpz_sc00798.1.g00020.1.am.mk Zpz_sc00059.1.g00160.1.es.mkhc Zpz_sc01157.1.g00080.1.sm.mk Zpz_sc00993.1.g00130.1.am.mk Zpz_sc02534.1.g00040.1.am.mk Zpz_sc02026.1.g00090.1.am.mk Zpz_sc00016.1.g00460.1.sm.mkhc Zpz_sc02030.1.g00080.1.am.mk Zpz_sc01519.1.g00060.1.am.mk Zpz_sc00149.1.g00130.1.am.mk Zpz_sc03243.1.g00040.1.sm.mkhc Zpz_sc01661.1.g00060.1.am.mk Zpz_sc05103.1.g00020.1.am.mk Zpz_sc04122.1.g00020.1.am.mk Zpz_sc00486.1.g00340.1.am.mk Zpz_sc01159.1.g00050.1.am.mk Zpz_sc00383.1.g00110.1.am.mk Zpz_sc00384.1.g00150.1.am.mk Zpz_sc02748.1.g00040.1.sm.mk Zpz_sc02368.1.g00120.1.am.mk Zpz_sc03061.1.g00090.1.am.mk Zpz_sc01023.1.g00050.1.sm.mkhc Zpz_sc01636.1.g00030.1.sm.mk Zpz_sc01687.1.g00080.1.am.mkhc
Zpz_sc00009.1.g00120.1.am.mk Zpz_sc00008.1.g00100.1.sm.mkhc Zpz_sc01942.1.g00110.1.am.mk Zpz_sc00760.1.g00260.1.am.mk Zpz_sc01124.1.g00210.1.sm.mkhc Zpz_sc01116.1.g00130.1.am.mk Zpz_sc00162.1.g00220.1.sm.mkhc Zpz_sc00486.1.g00110.1.sm.mkhc Zpz_sc04613.1.g00010.1.sm.mkhc Zpz_sc02176.1.g00080.1.am.mk Zpz_sc00449.1.g00180.1.am.mk Zpz_sc00106.1.g00290.1.am.mk Zpz_sc00007.1.g01750.1.am.mk Zpz_sc02725.1.g00020.1.am.mk Zpz_sc01465.1.g00020.1.am.mk Zpz_sc03480.1.g00030.1.sm.mk Zpz_sc02109.1.g00010.1.am.mk Zpz_sc03651.1.g00040.1.sm.mk Zpz_sc00698.1.g00040.1.sm.mk Zpz_sc00798.1.g00040.1.am.mk Zpz_sc03479.1.g00030.1.am.mk Zpz_sc00365.1.g00410.1.sm.mk Zpz_sc00292.1.g00110.1.sm.mk Zpz_sc00510.1.g00100.1.am.mk Zpz_sc00657.1.g00200.1.am.mk
Zpz_sc04705.1.g00010.1.am.mk Zpz_sc00161.1.g00670.1.am.mk Zpz_sc03428.1.g00020.1.am.mk Zpz_sc01416.1.g00070.1.sm.mkhc Zpz_sc00313.1.g00410.1.sm.mk Zpz_sc00846.1.g00070.1.am.mk Zpz_sc01657.1.g00140.1.am.mkhc Zpz_sc00497.1.g00200.1.am.mk Zpz_sc02759.1.g00060.1.am.mkhc Zpz_sc00524.1.g00150.1.sm.mkhc Zpz_sc00665.1.g00250.1.am.mkhc Zpz_sc03642.1.g00010.1.am.mk Zpz_sc01708.1.g00120.1.am.mk Zpz_sc01747.1.g00080.1.sm.mkhc Zpz_sc01610.1.g00170.1.sm.mk Zpz_sc00946.1.g00080.1.sm.mk Zpz_sc00982.1.g00260.1.am.mk Zpz_sc02701.1.g00040.1.es.mkhc Zpz_sc01467.1.g00080.1.sm.mkhc Zpz_sc01198.1.g00190.1.am.mk Zpz_sc03726.1.g00020.1.am.mk Zpz_sc01428.1.g00060.1.am.mk Zpz_sc00526.1.g00210.1.sm.mkhc Zpz_sc00906.1.g00020.1.sm.mk Zpz_sc02901.1.g00060.1.sm.mk
Zpz_sc00390.1.g00050.1.am.mk Zpz_sc01923.1.g00060.1.am.mk Zpz_sc02416.1.g00020.1.sm.mkhc Zpz_sc00160.1.g00180.1.sm.mk Zpz_sc01157.1.g00060.1.sm.mk Zpz_sc03370.1.g00030.1.am.mk Zpz_sc00102.1.g00140.1.am.mk Zpz_sc00003.1.g00240.1.sm.mkhc Zpz_sc01238.1.g00140.1.sm.mkhc Zpz_sc00296.1.g00040.1.sm.mk Zpz_sc01293.1.g00050.1.sm.mk Zpz_sc00558.1.g00100.1.am.mk Zpz_sc00541.1.g00090.1.sm.mk Zpz_sc00333.1.g00140.1.am.mk Zpz_sc00814.1.g00050.1.am.mk Zpz_sc02401.1.g00020.1.am.mk Zpz_sc00104.1.g00190.1.sm.mkhc Zpz_sc03897.1.g00020.1.am.mk Zpz_sc04384.1.g00030.1.am.mk Zpz_sc02122.1.g00060.1.sm.mkhc Zpz_sc03196.1.g00020.1.am.mkhc Zpz_sc00668.1.g00020.1.sm.mk Zpz_sc01208.1.g00010.1.am.mk Zpz_sc02894.1.g00100.1.am.mk Zpz_sc00607.1.g00180.1.sm.mk
Zpz_sc01762.1.g00160.1.sm.mk Zpz_sc00579.1.g00310.1.am.mkhc Zpz_sc01793.1.g00160.1.sm.mk Zpz_sc00232.1.g00230.1.am.mk Zpz_sc01284.1.g00090.1.sm.mkhc Zpz_sc00443.1.g00200.1.sm.mkhc Zpz_sc02324.1.g00030.1.sm.mkhc Zpz_sc01709.1.g00140.1.sm.mk Zpz_sc01949.1.g00020.1.am.mk Zpz_sc00039.1.g00070.1.sm.mkhc Zpz_sc01128.1.g00040.1.am.mk Zpz_sc00857.1.g00050.1.sm.mkhc Zpz_sc02273.1.g00080.1.am.mk Zpz_sc00538.1.g00050.1.sm.mk Zpz_sc00026.1.g00280.1.am.mk Zpz_sc00545.1.g00010.1.am.mk Zpz_sc06619.1.g00010.1.am.mk Zpz_sc00084.1.g00050.1.sm.mk Zpz_sc00749.1.g00070.1.am.mk Zpz_sc04913.1.g00020.1.am.mk Zpz_sc03564.1.g00040.1.sm.mkhc Zpz_sc03657.1.g00050.1.es.mkhc Zpz_sc02659.1.g00010.1.sm.mkhc Zpz_sc01849.1.g00030.1.am.mk Zpz_sc01362.1.g00040.1.sm.mk
Zpz_sc02983.1.g00050.1.am.mk Zpz_sc00236.1.g00230.1.sm.mk Zpz_sc03455.1.g00040.1.sm.mk Zpz_sc01480.1.g00120.1.sm.mk Zpz_sc00894.1.g00110.1.am.mk Zpz_sc02845.1.g00010.1.am.mk Zpz_sc01860.1.g00060.1.sm.mkhc Zpz_sc00242.1.g00030.1.sm.mk Zpz_sc00653.1.g00200.1.am.mk Zpz_sc01550.1.g00120.1.sm.mkhc Zpz_sc00236.1.g00480.1.sm.mkhc Zpz_sc01020.1.g00160.1.am.mk Zpz_sc06979.1.g00020.1.am.mk Zpz_sc03230.1.g00010.1.am.mk Zpz_sc00037.1.g00150.1.sm.mk Zpz_sc02062.1.g00040.1.am.mk Zpz_sc04575.1.g00020.1.am.mk Zpz_sc00240.1.g00050.1.sm.mkhc Zpz_sc00021.1.g00070.1.sm.mk Zpz_sc03266.1.g00040.1.am.mk Zpz_sc01194.1.g00050.1.am.mk Zpz_sc01096.1.g00090.1.sm.mk Zpz_sc00039.1.g00460.1.am.mk Zpz_sc02276.1.g00050.1.am.mk Zpz_sc00075.1.g00190.1.am.mk
Zpz_sc04689.1.g00020.1.am.mk Zpz_sc00684.1.g00230.1.am.mk Zpz_sc00989.1.g00100.1.am.mk Zpz_sc01250.1.g00080.1.sm.mkhc Zpz_sc01482.1.g00110.1.am.mk Zpz_sc00027.1.g00190.1.am.mk Zpz_sc00510.1.g00170.1.sm.mk Zpz_sc02110.1.g00120.1.am.mkhc Zpz_sc00956.1.g00050.1.am.mk Zpz_sc00329.1.g00200.1.am.mk Zpz_sc01513.1.g00050.1.sm.mk Zpz_sc01312.1.g00010.1.am.mk Zpz_sc01373.1.g00100.1.am.mk Zpz_sc00210.1.g00020.1.am.mk Zpz_sc00048.1.g00590.1.am.mk Zpz_sc02526.1.g00010.1.am.mkhc Zpz_sc00180.1.g00190.1.sm.mkhc Zpz_sc03016.1.g00050.1.am.mk Zpz_sc02785.1.g00060.1.sm.mkhc Zpz_sc00849.1.g00020.1.sm.mkhc Zpz_sc00592.1.g00280.1.am.mk Zpz_sc00039.1.g00060.1.sm.mk Zpz_sc00073.1.g00350.1.am.mk Zpz_sc00988.1.g00010.1.am.mk Zpz_sc00447.1.g00150.1.am.mk
Zpz_sc03972.1.g00020.1.am.mkhc Zpz_sc00627.1.g00080.1.sm.mkhc Zpz_sc08200.1.g00010.1.am.mk Zpz_sc00274.1.g00380.1.am.mk Zpz_sc00005.1.g00100.1.am.mkhc Zpz_sc00153.1.g00100.1.am.mk Zpz_sc00512.1.g00030.1.am.mk Zpz_sc01862.1.g00040.1.sm.mk Zpz_sc05567.1.g00010.1.am.mk Zpz_sc00527.1.g00010.1.am.mk Zpz_sc01195.1.g00070.1.am.mk Zpz_sc00134.1.g00660.1.am.mk Zpz_sc04031.1.g00020.1.am.mk Zpz_sc02053.1.g00030.1.sm.mk Zpz_sc02793.1.g00020.1.am.mk Zpz_sc00281.1.g00300.1.am.mk Zpz_sc00077.1.g00490.1.sm.mkhc Zpz_sc03845.1.g00050.1.am.mk Zpz_sc01048.1.g00130.1.am.mk Zpz_sc04555.1.g00010.1.am.mk Zpz_sc01731.1.g00080.1.am.mk Zpz_sc00085.1.g00020.1.am.mk Zpz_sc04367.1.g00030.1.am.mk Zpz_sc00034.1.g00810.1.am.mk Zpz_sc01110.1.g00110.1.sm.mkhc
Zpz_sc01373.1.g00030.1.sm.mk Zpz_sc02515.1.g00030.1.am.mk Zpz_sc00290.1.g00170.1.sm.mkhc Zpz_sc02650.1.g00020.1.am.mk Zpz_sc00940.1.g00210.1.sm.mkhc Zpz_sc02782.1.g00070.1.am.mk Zpz_sc00787.1.g00190.1.sm.mkhc Zpz_sc00017.1.g01410.1.es.mkhc Zpz_sc04898.1.g00020.1.am.mk Zpz_sc00188.1.g00220.1.sm.mkhc Zpz_sc00627.1.g00010.1.sm.mk Zpz_sc04918.1.g00010.1.am.mk Zpz_sc01996.1.g00130.1.am.mk Zpz_sc00641.1.g00130.1.am.mk Zpz_sc01304.1.g00090.1.sm.mk Zpz_sc01286.1.g00070.1.am.mk Zpz_sc01143.1.g00170.1.am.mk Zpz_sc01031.1.g00090.1.am.mk Zpz_sc01527.1.g00030.1.am.mkhc Zpz_sc02227.1.g00050.1.am.mk Zpz_sc02241.1.g00030.1.am.mk Zpz_sc00151.1.g00290.1.am.mk Zpz_sc01101.1.g00100.1.sm.mkhc Zpz_sc01826.1.g00050.1.sm.mkhc Zpz_sc01708.1.g00100.1.sm.mkhc
Zpz_sc01857.1.g00020.1.am.mk Zpz_sc00041.1.g00100.1.am.mk Zpz_sc00110.1.g00350.1.am.mk Zpz_sc00690.1.g00070.1.am.mk Zpz_sc01569.1.g00010.1.am.mk Zpz_sc01734.1.g00110.1.am.mk Zpz_sc01937.1.g00030.1.sm.mk Zpz_sc00480.1.g00050.1.am.mk Zpz_sc00496.1.g00050.1.sm.mk Zpz_sc01228.1.g00130.1.am.mk Zpz_sc01805.1.g00060.1.am.mk Zpz_sc00007.1.g00520.1.am.mkhc Zpz_sc04719.1.g00020.1.am.mk Zpz_sc04252.1.g00010.1.am.mk Zpz_sc01373.1.g00140.1.sm.mk Zpz_sc00746.1.g00170.1.am.mk Zpz_sc00903.1.g00110.1.am.mk Zpz_sc01378.1.g00020.1.sm.mkhc Zpz_sc00014.1.g00470.1.am.mk Zpz_sc00695.1.g00240.1.am.mk Zpz_sc00351.1.g00310.1.am.mkhc Zpz_sc00806.1.g00060.1.sm.mk Zpz_sc00020.1.g00160.1.sm.mk Zpz_sc05838.1.g00010.1.am.mk Zpz_sc03335.1.g00060.1.am.mk
Zpz_sc00103.1.g00020.1.am.mk Zpz_sc02461.1.g00070.1.am.mk Zpz_sc00027.1.g00690.1.es.mkhc Zpz_sc00002.1.g00100.1.am.mk Zpz_sc01805.1.g00050.1.am.mkhc Zpz_sc01864.1.g00120.1.am.mk Zpz_sc03866.1.g00010.1.am.mk Zpz_sc00321.1.g00290.1.am.mk Zpz_sc01674.1.g00020.1.am.mk Zpz_sc01040.1.g00090.1.am.mk Zpz_sc03958.1.g00010.1.am.mk Zpz_sc00678.1.g00050.1.sm.mk Zpz_sc01476.1.g00130.1.am.mk Zpz_sc02170.1.g00020.1.am.mk Zpz_sc01080.1.g00020.1.sm.mk Zpz_sc03155.1.g00040.1.am.mkhc Zpz_sc00029.1.g00430.1.am.mk Zpz_sc00562.1.g00100.1.am.mk Zpz_sc00291.1.g00110.1.am.mk Zpz_sc01364.1.g00080.1.am.mk Zpz_sc02128.1.g00050.1.am.mk Zpz_sc02337.1.g00030.1.sm.mk Zpz_sc03491.1.g00030.1.am.mk Zpz_sc01980.1.g00070.1.am.mk Zpz_sc01600.1.g00060.1.sm.mk
Zpz_sc08418.1.g00010.1.am.mk Zpz_sc01292.1.g00160.1.am.mk Zpz_sc00885.1.g00030.1.sm.mk Zpz_sc00639.1.g00070.1.am.mk Zpz_sc00608.1.g00050.1.sm.mk Zpz_sc00104.1.g00130.1.sm.mk Zpz_sc00083.1.g00350.1.am.mk Zpz_sc05037.1.g00030.1.sm.mk Zpz_sc00201.1.g00030.1.sm.mk Zpz_sc01605.1.g00060.1.sm.mkhc Zpz_sc00228.1.g00090.1.am.mk Zpz_sc01535.1.g00050.1.am.mk Zpz_sc00421.1.g00350.1.sm.mk Zpz_sc00929.1.g00050.1.sm.mk Zpz_sc00620.1.g00200.1.am.mk Zpz_sc00810.1.g00070.1.am.mk Zpz_sc03343.1.g00040.1.am.mk Zpz_sc00311.1.g00120.1.am.mk Zpz_sc00486.1.g00150.1.am.mk Zpz_sc02343.1.g00010.1.sm.mkhc Zpz_sc01631.1.g00110.1.am.mk Zpz_sc00260.1.g00130.1.am.mk Zpz_sc01338.1.g00030.1.sm.mkhc Zpz_sc00509.1.g00190.1.am.mk Zpz_sc03421.1.g00050.1.am.mk
Zpz_sc03726.1.g00010.1.am.mk Zpz_sc01693.1.g00100.1.am.mk Zpz_sc01126.1.g00080.1.am.mk Zpz_sc00148.1.g00440.1.sm.mk Zpz_sc00611.1.g00070.1.am.mk Zpz_sc00236.1.g00320.1.sm.mkhc Zpz_sc00831.1.g00010.1.am.mk Zpz_sc03063.1.g00040.1.am.mk Zpz_sc02620.1.g00110.1.sm.mk Zpz_sc00405.1.g00140.1.sm.mkhc Zpz_sc03559.1.g00020.1.am.mk Zpz_sc02525.1.g00010.1.sm.mkhc Zpz_sc04710.1.g00010.1.am.mk Zpz_sc00089.1.g00020.1.am.mk Zpz_sc05241.1.g00010.1.am.mk Zpz_sc00188.1.g00460.1.am.mk Zpz_sc00097.1.g00380.1.sm.mkhc Zpz_sc00370.1.g00080.1.sm.mk Zpz_sc04913.1.g00050.1.am.mk Zpz_sc00213.1.g00300.1.am.mkhc Zpz_sc00012.1.g00350.1.am.mk Zpz_sc00220.1.g00060.1.sm.mk Zpz_sc04042.1.g00020.1.sm.mk Zpz_sc00023.1.g00070.1.sm.mk Zpz_sc01207.1.g00080.1.sm.mkhc
Zpz_sc01441.1.g00140.1.am.mk Zpz_sc05109.1.g00010.1.am.mk Zpz_sc02878.1.g00020.1.am.mk Zpz_sc00026.1.g01180.1.sm.mk Zpz_sc00301.1.g00170.1.am.mkhc Zpz_sc05198.1.g00010.1.sm.mkhc Zpz_sc02423.1.g00030.1.am.mk Zpz_sc02938.1.g00020.1.am.mk Zpz_sc02384.1.g00050.1.am.mk Zpz_sc05249.1.g00030.1.am.mk Zpz_sc00052.1.g00220.1.sm.mkhc Zpz_sc01382.1.g00190.1.am.mk Zpz_sc00476.1.g00170.1.sm.mk Zpz_sc06869.1.g00010.1.am.mk Zpz_sc01559.1.g00040.1.sm.mkhc Zpz_sc01182.1.g00010.1.am.mk Zpz_sc00188.1.g00020.1.sm.mk Zpz_sc00047.1.g00410.1.am.mk Zpz_sc01631.1.g00040.1.am.mk Zpz_sc01387.1.g00140.1.es.mkhc Zpz_sc00544.1.g00070.1.am.mk Zpz_sc02400.1.g00130.1.am.mk Zpz_sc00590.1.g00050.1.sm.mkhc Zpz_sc00623.1.g00200.1.am.mk Zpz_sc02840.1.g00110.1.am.mk
Zpz_sc01797.1.g00050.1.sm.mk Zpz_sc03064.1.g00020.1.am.mk Zpz_sc00033.1.g00630.1.sm.mkhc Zpz_sc00448.1.g00330.1.sm.mkhc Zpz_sc04365.1.g00010.1.sm.mk Zpz_sc02560.1.g00040.1.sm.mkhc Zpz_sc00026.1.g01020.1.sm.mk Zpz_sc04544.1.g00010.1.am.mk Zpz_sc00208.1.g00190.1.am.mkhc Zpz_sc01548.1.g00110.1.am.mk Zpz_sc00117.1.g00390.1.sm.mkhc Zpz_sc00596.1.g00260.1.sm.mk Zpz_sc05302.1.g00020.1.am.mk Zpz_sc00050.1.g00600.1.am.mk Zpz_sc01701.1.g00160.1.sm.mkhc Zpz_sc04445.1.g00050.1.am.mk Zpz_sc02117.1.g00130.1.am.mk Zpz_sc04735.1.g00010.1.am.mkhc Zpz_sc01364.1.g00100.1.am.mk Zpz_sc01332.1.g00090.1.am.mk Zpz_sc00024.1.g00600.1.am.mk Zpz_sc00624.1.g00030.1.am.mk Zpz_sc03746.1.g00020.1.am.mk Zpz_sc01498.1.g00100.1.sm.mkhc Zpz_sc00530.1.g00350.1.am.mk
Zpz_sc00386.1.g00090.1.am.mk Zpz_sc02725.1.g00010.1.am.mk Zpz_sc01397.1.g00150.1.am.mk Zpz_sc01256.1.g00020.1.sm.mk Zpz_sc01606.1.g00010.1.sm.mkhc Zpz_sc03495.1.g00040.1.sm.mkhc Zpz_sc00641.1.g00040.1.sm.mk Zpz_sc00678.1.g00030.1.sm.mk Zpz_sc00070.1.g00120.1.sm.mk Zpz_sc03103.1.g00070.1.sm.mk Zpz_sc03333.1.g00060.1.am.mk Zpz_sc00015.1.g00660.1.sm.mkhc Zpz_sc00263.1.g00130.1.sm.mkhc Zpz_sc02071.1.g00070.1.sm.mkhc Zpz_sc00459.1.g00040.1.sm.mkhc Zpz_sc03543.1.g00020.1.am.mk Zpz_sc01101.1.g00160.1.am.mk Zpz_sc02162.1.g00090.1.sm.mk Zpz_sc00532.1.g00010.1.am.mk Zpz_sc02182.1.g00110.1.am.mk Zpz_sc01487.1.g00020.1.am.mk Zpz_sc00505.1.g00210.1.am.mk Zpz_sc00322.1.g00560.1.am.mk Zpz_sc02193.1.g00020.1.sm.mkhc Zpz_sc04155.1.g00020.1.am.mk
Zpz_sc05060.1.g00030.1.sm.mkhc Zpz_sc00083.1.g00300.1.am.mk Zpz_sc00129.1.g00040.1.am.mk Zpz_sc02794.1.g00040.1.am.mk Zpz_sc00727.1.g00120.1.sm.mk Zpz_sc00015.1.g00360.1.sm.mk Zpz_sc00009.1.g00310.1.am.mk Zpz_sc01763.1.g00100.1.am.mk Zpz_sc03205.1.g00010.1.sm.mk Zpz_sc02242.1.g00030.1.sm.mk Zpz_sc00228.1.g00290.1.am.mk Zpz_sc00926.1.g00110.1.sm.mk Zpz_sc00144.1.g00010.1.am.mk Zpz_sc00983.1.g00100.1.am.mk Zpz_sc02734.1.g00050.1.am.mk Zpz_sc00168.1.g00680.1.am.mk Zpz_sc00963.1.g00040.1.am.mkhc Zpz_sc03534.1.g00050.1.sm.mkhc Zpz_sc01109.1.g00060.1.es.mkhc Zpz_sc00238.1.g00010.1.am.mk Zpz_sc00544.1.g00120.1.am.mk Zpz_sc01028.1.g00120.1.sm.mk Zpz_sc00070.1.g00030.1.am.mk Zpz_sc01060.1.g00060.1.sm.mkhc Zpz_sc00990.1.g00230.1.am.mk
Zpz_sc08722.1.g00010.1.am.mk Zpz_sc00088.1.g00550.1.sm.mkhc Zpz_sc00471.1.g00360.1.am.mk Zpz_sc04549.1.g00020.1.am.mk Zpz_sc04485.1.g00020.1.am.mk Zpz_sc01803.1.g00060.1.sm.mkhc Zpz_sc02601.1.g00050.1.am.mk Zpz_sc00263.1.g00190.1.sm.mk Zpz_sc00002.1.g01150.1.am.mk Zpz_sc04801.1.g00010.1.am.mk Zpz_sc00036.1.g00240.1.am.mkhc Zpz_sc00288.1.g00030.1.am.mk Zpz_sc03476.1.g00020.1.am.mk Zpz_sc00302.1.g00100.1.sm.mkhc Zpz_sc00159.1.g00080.1.am.mk Zpz_sc00116.1.g00120.1.sm.mk Zpz_sc05229.1.g00010.1.am.mk Zpz_sc01134.1.g00240.1.am.mk Zpz_sc00121.1.g00260.1.sm.mk Zpz_sc00051.1.g00060.1.am.mk Zpz_sc06355.1.g00010.1.am.mk Zpz_sc00648.1.g00020.1.sm.mkhc Zpz_sc01615.1.g00070.1.am.mk Zpz_sc00863.1.g00110.1.am.mk Zpz_sc01954.1.g00080.1.sm.mk
Zpz_sc01670.1.g00030.1.sm.mkhc Zpz_sc01129.1.g00010.1.am.mk Zpz_sc00877.1.g00080.1.sm.mk Zpz_sc02555.1.g00010.1.am.mk Zpz_sc00632.1.g00160.1.am.mk Zpz_sc02315.1.g00010.1.am.mk Zpz_sc00002.1.g01700.1.am.mkhc Zpz_sc01264.1.g00140.1.sm.mkhc Zpz_sc00121.1.g00010.1.am.mk Zpz_sc01141.1.g00150.1.am.mk Zpz_sc03321.1.g00010.1.sm.mk Zpz_sc00867.1.g00180.1.am.mk Zpz_sc02333.1.g00090.1.am.mkhc Zpz_sc01148.1.g00120.1.sm.mkhc Zpz_sc00807.1.g00080.1.am.mk Zpz_sc03546.1.g00040.1.am.mk Zpz_sc00321.1.g00110.1.am.mk Zpz_sc00552.1.g00100.1.sm.mk Zpz_sc00596.1.g00220.1.sm.mkhc Zpz_sc00201.1.g00200.1.am.mk Zpz_sc01084.1.g00200.1.am.mk Zpz_sc03507.1.g00060.1.am.mk Zpz_sc04160.1.g00010.1.am.mk Zpz_sc00946.1.g00230.1.am.mk Zpz_sc00445.1.g00090.1.am.mk
Zpz_sc00845.1.g00160.1.sm.mk Zpz_sc01059.1.g00080.1.sm.mk Zpz_sc01087.1.g00220.1.sm.mk Zpz_sc00533.1.g00170.1.sm.mkhc Zpz_sc00166.1.g00120.1.am.mk Zpz_sc02320.1.g00010.1.sm.mk Zpz_sc00388.1.g00210.1.am.mk Zpz_sc00438.1.g00340.1.sm.mk Zpz_sc01663.1.g00160.1.sm.mk Zpz_sc00387.1.g00230.1.am.mk Zpz_sc00377.1.g00080.1.am.mk Zpz_sc00140.1.g00290.1.sm.mkhc Zpz_sc00289.1.g00230.1.sm.mkhc Zpz_sc00416.1.g00010.1.sm.mk Zpz_sc03009.1.g00050.1.am.mk Zpz_sc00696.1.g00030.1.am.mk Zpz_sc00541.1.g00040.1.am.mk Zpz_sc00097.1.g00400.1.sm.mkhc Zpz_sc03910.1.g00020.1.am.mk Zpz_sc00277.1.g00100.1.sm.mkhc Zpz_sc01941.1.g00140.1.sm.mk Zpz_sc01126.1.g00170.1.sm.mkhc Zpz_sc03573.1.g00020.1.am.mk Zpz_sc00257.1.g00300.1.am.mk Zpz_sc03271.1.g00080.1.sm.mk
Zpz_sc02253.1.g00040.1.am.mk Zpz_sc00277.1.g00210.1.sm.mk Zpz_sc01582.1.g00060.1.am.mk Zpz_sc00933.1.g00170.1.am.mk Zpz_sc01250.1.g00050.1.sm.mkhc Zpz_sc00023.1.g00420.1.am.mk Zpz_sc02064.1.g00030.1.sm.mk Zpz_sc00476.1.g00390.1.am.mk Zpz_sc02398.1.g00040.1.am.mk Zpz_sc03740.1.g00050.1.am.mk Zpz_sc00005.1.g00020.1.am.mk Zpz_sc00578.1.g00030.1.am.mkhc Zpz_sc00414.1.g00260.1.sm.mkhc Zpz_sc00497.1.g00030.1.am.mk Zpz_sc03855.1.g00050.1.am.mk Zpz_sc00018.1.g00480.1.am.mk Zpz_sc02173.1.g00010.1.am.mk Zpz_sc02819.1.g00040.1.sm.mk Zpz_sc01253.1.g00190.1.sm.mkhc Zpz_sc03103.1.g00080.1.sm.mkhc Zpz_sc03246.1.g00020.1.sm.mk Zpz_sc03746.1.g00010.1.am.mk Zpz_sc02003.1.g00140.1.sm.mk Zpz_sc02946.1.g00080.1.am.mk Zpz_sc00121.1.g00690.1.es.mkhc
Zpz_sc04244.1.g00030.1.am.mk Zpz_sc03863.1.g00010.1.am.mk Zpz_sc00184.1.g00020.1.am.mk Zpz_sc00006.1.g00200.1.sm.mkhc Zpz_sc00101.1.g00240.1.am.mk Zpz_sc01153.1.g00080.1.sm.mk Zpz_sc02923.1.g00010.1.am.mk Zpz_sc01792.1.g00090.1.sm.mkhc Zpz_sc01170.1.g00010.1.am.mk Zpz_sc01074.1.g00050.1.sm.mk Zpz_sc01104.1.g00020.1.am.mk Zpz_sc00078.1.g00120.1.am.mk Zpz_sc00647.1.g00110.1.am.mk Zpz_sc01467.1.g00070.1.am.mk Zpz_sc01946.1.g00090.1.sm.mkhc Zpz_sc00317.1.g00160.1.sm.mk Zpz_sc01645.1.g00020.1.am.mkhc Zpz_sc02214.1.g00080.1.sm.mk Zpz_sc00073.1.g00210.1.am.mk Zpz_sc00027.1.g00200.1.am.mk Zpz_sc00034.1.g00620.1.sm.mk Zpz_sc04512.1.g00020.1.sm.mk Zpz_sc05603.1.g00010.1.am.mk Zpz_sc02652.1.g00010.1.sm.mk Zpz_sc00031.1.g00140.1.am.mkhc
